MapMan bin: Polyamine metabolism > polyamine degradation
Species: Solanum lycopersicum
Database: MapMan bin assignment (MapMan store resource 539)
Identifier: 8.5
Parent bin: Polyamine metabolism
Child terms with annotated genes: Polyamine metabolism > polyamine degradation > copper-containing amine oxidase (CuAO) (5); Polyamine metabolism > polyamine degradation > FAD-dependent polyamine oxidase activities (8)

Polyamine metabolism > polyamine degradation > copper-containing amine oxidase (CuAO) (5):
cuAO, LOC101253862, LOC138338196, Solyc09g075930, Solyc09g090490

Polyamine metabolism > polyamine degradation > FAD-dependent polyamine oxidase activities (8):
LOC101244015 LOC101264170 Solyc12g008850 LOC101252005 LOC101249640 LOC101253022 Solyc12g006370 LOC101258232
